Organism: Mangrovactinospora gilvigrisea. Proteins placed by automatic annotation (unreviewed entries).

Member: aconitate hydratase (EC 4.2.1.3). Genes: BIV57_20750 (A0A1J7C1T9)
  citrate = D-threo-isocitrate [RHEA:10336]
Member: 3-isopropylmalate dehydratase (EC 4.2.1.33). Genes: leuC (BIV57_10065, A0A1J7BG58)
  (2R,3S)-3-isopropylmalate = (2S)-2-isopropylmalate [RHEA:32287]

Pathway: propanoate degradation (organic acid metabolism) in Mangrovactinospora gilvigrisea.
